MapMan bin: Lipid metabolism > sphingolipid biosynthesis > sphingobase hydroxylase (SBH)
Species: Anthoceros agrestis
Database: MapMan bin assignment (PLAZA 5.0)
Identifier: 5.4.4
Parent bin: Lipid metabolism > sphingolipid biosynthesis

Genes assigned to this bin (1):
- AagrBONN_evm.TU.Sc2ySwM_362.2527
